# Lamb-Shaffer Syndrome

Organism: Mus musculus
Source: Rat Genome Database disease ontology annotations
Evidence codes: ISO sequence orthology

A neurodevelopmental disorder characterized by global developmental delay, intellectual disability, poor expressive speech, and mild dysmorphic facial features. (OMIM)

Genes annotated directly (1):
- Sox5 (SRY (sex determining region Y)-box 5): ISO from OMIM; ISO from ClinVar PMID:22290657

Identifier: DOID:9002383
Synonyms: SOX5-related condition
Parent terms: is a syndrome; is a Developmental Disabilities
